Organism: Trifolium pratense
Source: MapMan bin assignment (PLAZA 5.0)

Component (1):
TPR.G25465

Component (1):
TPR.G18118

MapMan bin: Carbohydrate metabolism > starch metabolism > biosynthesis > ISA1-ISA2 isoamylase-type starch debranching complex
Identifier: 3.2.2.6
Parent bin: Carbohydrate metabolism > starch metabolism > biosynthesis
Child terms with annotated genes: Carbohydrate metabolism > starch metabolism > biosynthesis > ISA1-ISA2 isoamylase-type starch debranching complex > component ISA1 (1); Carbohydrate metabolism > starch metabolism > biosynthesis > ISA1-ISA2 isoamylase-type starch debranching complex > component ISA2 (1)
